A KEGG organism pathway
Organism: Ficedula albicollis (collared flycatcher) (Eukaryotes > Animals > Birds > Passeriformes)
Derived from the reference map by orthology, which does not show that the pathway is active here.

## Interactions and regulation (reference wiring, genes placed by orthology)
  Key: -> activation, -| inhibition, => induced expression, =| repressed expression, --- binding, -+- dissociation, ..> indirect effect, -/- lost interaction, ... state change.
  the complex of IGF1R + INS -> IRS1/IRS4/IRS2
  the complex of IGF1R + INS -> HRAS group (HRAS, KRAS, NRAS, MRAS, RRAS2) (indirect effect)
  IRS1/IRS4/IRS2 -> PIK3CD group (PIK3CD, PIK3CA, PIK3CB, PIK3R2, PIK3R3, PIK3R1)
  PIK3CD group -> Phosphatidylinositol-3,4,5-trisphosphate (phosphorylation)
  Phosphatidylinositol-3,4,5-trisphosphate -> PDPK1
  PDPK1 -> AKT1/AKT3 (phosphorylation)
  AKT1/AKT3 -| the complex of TSC2 + TSC1 (phosphorylation)
  HRAS group -> PDPK1 (indirect effect)
  HRAS group -> RAF1
  RAF1 -> MAP2K1/MAP2K2 (phosphorylation)
  MAP2K1/MAP2K2 -> MAPK1 (phosphorylation)
  MAPK1 -> the complex of TSC2 + TSC1 (phosphorylation)
  PTEN -| Phosphatidylinositol-3,4,5-trisphosphate (dephosphorylation)
  DEPTOR/101816087 [DEPTOR] -| MTOR
  the complex of TBK1 + TANK -> SMCR8 (phosphorylation)
  the complex of C9orf72 + WDR41 + SMCR8 -> RAB8A/RAB39B/101812925 [RAB39B]
  RAB8A/RAB39B/101812925 [RAB39B] --- GDP
  RAB8A/RAB39B/101812925 [RAB39B] --- GTP
  RAB8A/RAB39B/101812925 [RAB39B] -> SQSTM1
  RAB1A -> C9orf72
  C9orf72 --- ULK1/ULK2; ATG13; RB1CC1
  ATG13 -> ATG9A/101808655 [ATG9]; ATG14; VMP1
  ATG13 --- RB1CC1; ATG101
  RB1CC1 -> ATG16L1
  VMP1 -> BECN1
  BECN1 -> NRBF2; PIK3C3
  NRBF2 -> PIK3C3
  PIK3C3 -> 1-Phosphatidyl-D-myo-inositol (phosphorylation)
  ATG14 -> NRBF2
  ATG14 --- BECN1
  ULK1/ULK2 -> ATG2B; RB1CC1; ATG13; BECN1; AMBRA1; SMCR8 (phosphorylation)
  ULK1/ULK2 -> ATG14
  ULK1/ULK2 --- ATG101
  ATG2B --- WIPI2 group (WIPI2, WIPI1, WDR45B, 101816034 [WDR45])
  WIPI2 group -> ATG16L1
  AMBRA1 -> BECN1 (phosphorylation)
  AMBRA1 -> TRAF6
  TRAF6 -> ULK1/ULK2 (ubiquitination)
  HIF1A -> DDIT4; BNIP3/101806431 [BNIP3] (indirect effect)
  BNIP3/101806431 [BNIP3] -| the complex of BCL2 + BCL2L1
  the complex of BCL2 + BCL2L1 -| BECN1
  DDIT4 -> the complex of TSC2 + TSC1
  PRKCD -> MAPK10/MAPK8/MAPK9
  MAPK10/MAPK8/MAPK9 -| the complex of BCL2 + BCL2L1 (phosphorylation)
  the complex of RRAGA + RRAGC/RRAGD -> the complex of RPTOR + DEPTOR/101816087 [DEPTOR] + MTOR + MLST8
  the complex of RPTOR + DEPTOR/101816087 [DEPTOR] + MTOR + MLST8 -> IGBP1; RPS6KB1/RPS6KB2
  the complex of RPTOR + DEPTOR/101816087 [DEPTOR] + MTOR + MLST8 -| ULK1/ULK2; ATG13 (phosphorylation)
  RPS6KB1/RPS6KB2 -| IRS1/IRS4/IRS2 (indirect effect)
  IGBP1 -> PPP2CA
  PPP2CA -| ULK1/ULK2 (dephosphorylation)
  MLST8 --- MTOR
  STK11 -> PRKAA1/PRKAA2 (phosphorylation)
  PRKAA1/PRKAA2 -> the complex of TSC2 + TSC1 (phosphorylation)
  PRKAA1/PRKAA2 -| RPTOR (phosphorylation)
  RPTOR --- MTOR
  CAMKK2 -> PRKAA1/PRKAA2 (phosphorylation)
  MAP3K7 -> PRKAA1/PRKAA2 (phosphorylation)
  PRKACB -| PRKAA1/PRKAA2; ULK1/ULK2; ATG13; GABARAPL1 group (GABARAPL1, GABARAPL2, MAP1LC3C, MAP1LC3A, MAP1LC3B) (phosphorylation)
  ITPR1 -| BECN1
  TP53INP2 -> VMP1; GABARAPL1 group
  STX17 -> ATG14
  SUPT20H -> ATG9A/101808655 [ATG9]
  SH3GLB1 -> UVRAG; ATG9A/101808655 [ATG9]
  UVRAG -| ATG14 (indirect effect)
  UVRAG -> RUBCN; BECN1
  RUBCN -| PIK3C3 (indirect effect)
  ERN1/ERN2 -> MAPK10/MAPK8/MAPK9 (indirect effect)
  EIF2AK3 phosphorylates EIF2S1
  EIF2AK4 phosphorylates EIF2S1
  DAPK2 group (DAPK2, DAPK3, DAPK1, 101810508 [DAPK]) -> BECN1 (phosphorylation)
  HMGB1 -> BECN1
  PIK3R4 -> PIK3C3
  MTMR4/MTMR3 -| 1-Phosphatidyl-1D-myo-inositol 3-phosphate (dephosphorylation)
  1-Phosphatidyl-1D-myo-inositol 3-phosphate -> WIPI2 group; ZFYVE1
  MTMR14 -| 1-Phosphatidyl-1D-myo-inositol 3-phosphate (dephosphorylation)
  ATG7 -> GABARAPL1 group
  ATG16L1 --- ATG5
  RAB33B -> ATG16L1
  the complex of ATG5 + ATG16L1 -> ATG3
  the complex of ATG5 + ATG16L1 -> GABARAPL1 group (indirect effect)
  ATG3 -> GABARAPL1 group
  PRKCQ -> GABARAPL1 group (indirect effect)
  ATG4B/ATG4C/ATG4A -> GABARAPL1 group
  CFLAR -| ATG3
  Phosphatidylethanolamine --- GABARAPL1 group
  GABARAPL1 group --- SQSTM1 group (SQSTM1, NBR1, OPTN, TAX1BP1, WDFY3)
  SQSTM1 group --- RPS27A/UBB/UBC
  STX17 --- SNAP29
  SNAP29 --- VAMP8
  YKT6 --- SNAP29
  SNAP29 --- STX7
  GABARAPL1 group --- EPG5; PLEKHM1; VPS11 group (VPS11, VPS16, VPS18, VPS33A, VPS39, VPS41); BIRC6; GORASP2/GORASP1
  EPG5 --- RAB7A/RAB7B
  GORASP2/GORASP1 --- LAMP2/LAMP1
  VPS11 group --- RAB7A/RAB7B
  PLEKHM1 --- RAB7A/RAB7B

## Genes
  INS (101812165): insulin [K04526]
  IGF1R (101819893): insulin like growth factor 1 receptor [K05087; EC 2.7.10.1]
  IRS1 (101810426): insulin receptor substrate 1 [K16172]
  IRS4 (101807499): insulin receptor substrate 4 [K07187]
  IRS2 (101814066): insulin receptor substrate 2 [K07187]
  PIK3CD (101811931): phosphatidylinositol-4,5-bisphosphate 3-kinase catalytic subunit delta [K00922; EC 2.7.1.153]
  PIK3CA (101814811): phosphatidylinositol-4,5-bisphosphate 3-kinase catalytic subunit alpha [K00922; EC 2.7.1.153]
  PIK3CB (101821801): phosphatidylinositol-4,5-bisphosphate 3-kinase catalytic subunit beta [K00922; EC 2.7.1.153]
  PIK3R2 (101811808): phosphoinositide-3-kinase regulatory subunit 2 [K02649]
  PIK3R3 (101812251): phosphoinositide-3-kinase regulatory subunit 3 [K02649]
  PIK3R1 (101820843): phosphoinositide-3-kinase regulatory subunit 1 [K02649]
  PDPK1 (101813442): 3-phosphoinositide dependent protein kinase 1 [K06276; EC 2.7.11.1]
  AKT1 (101814876): AKT serine/threonine kinase 1 [K04456; EC 2.7.11.1]
  AKT3 (101819472): AKT serine/threonine kinase 3 [K04456; EC 2.7.11.1]
  PTEN (101815785): phosphatase and tensin homolog [K01110; EC 3.1.3.16, 3.1.3.48, 3.1.3.67]
  HRAS (101811520): HRas proto-oncogene, GTPase [K02833]
  KRAS (101809651): KRAS proto-oncogene, GTPase [K07827]
  NRAS (101813585): neuroblastoma RAS viral oncogene homolog [K07828]
  MRAS (101818393): muscle RAS oncogene homolog [K07831]
  RRAS2 (101816569): related RAS viral (r-ras) oncogene homolog 2 [K07830]
  RAF1 (101816261): Raf-1 proto-oncogene, serine/threonine kinase [K04366; EC 2.7.11.1]
  MAP2K1 (101816905): mitogen-activated protein kinase kinase 1 [K04368; EC 2.7.12.2]
  MAP2K2 (101820507): mitogen-activated protein kinase kinase 2 [K04369; EC 2.7.12.2]
  MAPK1 (101815088): mitogen-activated protein kinase 1 [K04371; EC 2.7.11.24]
  HIF1A (101809981): hypoxia inducible factor 1 alpha subunit [K08268]
  DDIT4 (101806557): DNA damage inducible transcript 4 [K08270]
  TSC2 (101818727): tuberous sclerosis 2 [K07207]
  TSC1 (101806512): tuberous sclerosis 1 [K07206]
  101806431: BCL2/adenovirus E1B 19 kDa protein-interacting protein 3-like [K15464]
  BNIP3 (101809736): BCL2 interacting protein 3 [K15464]
  RPTOR (101813847): regulatory associated protein of MTOR complex 1 [K07204]
  101816087: DEP domain-containing mTOR-interacting protein-like [K20402]
  DEPTOR (101817130): DEP domain containing MTOR interacting protein [K20402]
  MTOR (101820693): mechanistic target of rapamycin [K07203; EC 2.7.11.1]
  MLST8 (101808937): MTOR associated protein, LST8 homolog [K08266]
  RPS6KB1 (101810135): ribosomal protein S6 kinase B1 [K04688; EC 2.7.11.1]
  RPS6KB2 (101817600): ribosomal protein S6 kinase B2 [K04688; EC 2.7.11.1]
  IGBP1 (101821396): immunoglobulin binding protein 1 [K17606]
  PPP2CA (101814178): protein phosphatase 2 catalytic subunit alpha [K04382; EC 3.1.3.16]
  ULK1 (101809001): unc-51 like autophagy activating kinase 1 [K21357; EC 2.7.11.1]
  ULK2 (101817299): unc-51 like autophagy activating kinase 2 [K08269; EC 2.7.11.1]
  ATG13 (101809909): autophagy related 13 [K08331]
  ATG101 (101809950): autophagy related 101 [K19730]
  RB1CC1 (101810225): RB1 inducible coiled-coil 1 [K17589]
  ATG2B (101812831): autophagy related 2B [K17906]
  WIPI2 (101814556): WD repeat domain, phosphoinositide interacting 2 [K17908]
  WIPI1 (101818403): WD repeat domain, phosphoinositide interacting 1 [K17908]
  WDR45B (101810132): WD repeat domain 45B [K22991]
  101816034: WD repeat domain phosphoinositide-interacting protein 4-like [K22991]
  ATG9A (101806494): autophagy related 9A [K17907]
  101808655: autophagy-related protein 9A-like [K17907]
  SUPT20H (101813787): SPT20 homolog, SAGA complex component [K21245]
  SMCR8 (101819500): Smith-Magenis syndrome chromosome region, candidate 8 [K23611]
  WDR41 (101808303): WD repeat domain 41 [K23610]
  C9orf72 (101809019): chromosome Z open reading frame, human C9orf72 [K23609]
  RAB8A (101809085): RAB8A, member RAS oncogene family [K07901]
  101812925: ras-related protein Rab-39B-like [K07925]
  RAB39B (101821981): RAB39B, member RAS oncogene family [K07925]
  SQSTM1 (101807092): sequestosome 1 [K14381]
  TBK1 (101809300): TANK binding kinase 1 [K05410; EC 2.7.11.10]
  TANK (101812044): TRAF family member associated NFKB activator [K12650]
  RAB1A (101807437): RAB1A, member RAS oncogene family [K07874]
  RRAGA (101812360): ras-related GTP-binding protein A [K16185]
  RRAGC (101809941): Ras related GTP binding C [K16186]
  RRAGD (101819551): Ras related GTP binding D [K16186]
  STK11 (101809216): serine/threonine kinase 11 [K07298; EC 2.7.11.1]
  PRKAA1 (101809698): protein kinase AMP-activated catalytic subunit alpha 1 [K07198; EC 2.7.11.31]
  PRKAA2 (101811154): protein kinase AMP-activated catalytic subunit alpha 2 [K07198; EC 2.7.11.31]
  PRKACB (101821736): protein kinase cAMP-activated catalytic subunit beta [K04345; EC 2.7.11.11]
  PRKCD (101806370): protein kinase C delta [K06068; EC 2.7.11.13]
  MAPK10 (101809052): mitogen-activated protein kinase 10 [K04440; EC 2.7.11.24]
  MAPK8 (101817339): mitogen-activated protein kinase 8 [K04440; EC 2.7.11.24]
  MAPK9 (101819306): mitogen-activated protein kinase 9 [K04440; EC 2.7.11.24]
  BCL2 (101818228): BCL2, apoptosis regulator [K02161]
  BCL2L1 (101814183): BCL2 like 1 [K04570]
  BECN1 (101821158): beclin 1 [K08334]
  NRBF2 (101819296): nuclear receptor binding factor 2 [K21246]
  PIK3R4 (101807431): phosphoinositide-3-kinase regulatory subunit 4 [K08333; EC 2.7.11.1]
  PIK3C3 (101819120): phosphatidylinositol 3-kinase catalytic subunit type 3 [K00914; EC 2.7.1.137]
  ATG14 (101812106): autophagy related 14 [K17889]
  AMBRA1 (101809327): autophagy and beclin 1 regulator 1 [K17985]
  TRAF6 (101817601): TNF receptor associated factor 6 [K03175; EC 2.3.2.27]
  TP53INP2 (101817824): tumor protein p53 inducible nuclear protein 2 [K21247]
  VMP1 (101811670): vacuole membrane protein 1 [K21248]
  STX17 (101812889): syntaxin 17 [K08491]
  UVRAG (101810524): UV radiation resistance associated [K21249]
  SH3GLB1 (101811391): SH3 domain containing GRB2 like endophilin B1 [K11248]
  RUBCN (101810879): RUN and cysteine rich domain containing beclin 1 interacting protein [K19330]
  CAMKK2 (101814961): calcium/calmodulin dependent protein kinase kinase 2 [K07359; EC 2.7.11.17]
  MAP3K7 (101814532): mitogen-activated protein kinase kinase kinase 7 [K04427; EC 2.7.11.25]
  ERN1 (101805946): endoplasmic reticulum to nucleus signaling 1 [K08852; EC 2.7.11.1, 3.1.26.-]
  ERN2 (101811924): endoplasmic reticulum to nucleus signaling 2 [K08852; EC 2.7.11.1, 3.1.26.-]
  ITPR1 (101816592): inositol 1,4,5-trisphosphate receptor type 1 [K04958]
  101810508: death-associated protein kinase 2-like [K08803; EC 2.7.11.1]
  DAPK2 (101810950): death associated protein kinase 2 [K08803; EC 2.7.11.1]
  DAPK3 (101814061): death associated protein kinase 3 [K08803; EC 2.7.11.1]
  DAPK1 (101814976): death associated protein kinase 1 [K08803; EC 2.7.11.1]
  HMGB1 (101821040): high mobility group box 1 [K10802]
  EIF2AK3 (101814539): eukaryotic translation initiation factor 2 alpha kinase 3 [K08860; EC 2.7.11.1]
  EIF2AK4 (101814670): eukaryotic translation initiation factor 2 alpha kinase 4 [K16196; EC 2.7.11.1]
  EIF2S1 (101817143): eukaryotic translation initiation factor 2 subunit alpha [K03237]
  MTMR4 (101815162): myotubularin related protein 4 [K18082; EC 3.1.3.48, 3.1.3.64, 3.1.3.95]
  MTMR3 (101816909): myotubularin related protein 3 [K18082; EC 3.1.3.48, 3.1.3.64, 3.1.3.95]
  MTMR14 (101807592): myotubularin related protein 14 [K18086; EC 3.1.3.64, 3.1.3.95]
  ZFYVE1 (101810293): zinc finger FYVE-type containing 1 [K17603]
  ATG5 (101820801): autophagy related 5 [K08339]
  ATG16L1 (101809920): autophagy related 16 like 1 [K17890]
  ATG7 (101814423): autophagy related 7 [K08337]
  ATG10 (101810016): autophagy related 10 [K17888]
  ATG3 (101819132): autophagy related 3 [K08343]
  CFLAR (101816960): CASP8 and FADD like apoptosis regulator [K04724]
  RAB33B (101810045): RAB33B, member RAS oncogene family [K07920]
  PRKCQ (101807238): protein kinase C theta [K18052; EC 2.7.11.13]
  GABARAPL1 (101806792): GABA type A receptor associated protein like 1 [K08341]
  GABARAPL2 (101814814): GABA type A receptor associated protein like 2 [K08341]
  MAP1LC3C (101809903): microtubule associated protein 1 light chain 3 gamma [K10435]
  MAP1LC3A (101814765): microtubule associated protein 1 light chain 3 alpha [K10435]
  MAP1LC3B (101816774): microtubule associated protein 1 light chain 3 beta [K10435]
  ATG4B (101813171): autophagy related 4B cysteine peptidase [K08342; EC 3.4.22.-]
  ATG4C (101820751): autophagy related 4C cysteine peptidase [K08342; EC 3.4.22.-]
  ATG4A (101820932): autophagy related 4A cysteine peptidase [K08342; EC 3.4.22.-]
  NBR1 (101814630): NBR1, autophagy cargo receptor [K17987]
  OPTN (101813087): optineurin [K19946]
  TAX1BP1 (101806029): Tax1 binding protein 1 [K21347]
  WDFY3 (101817800): WD repeat and FYVE domain containing 3 [K22262]
  RPS27A (101810354): ribosomal protein S27a [K02977]
  UBB (101806000): ubiquitin B [K08770]
  UBC (101807900): polyubiquitin-B [K08770]
  SNAP29 (101812978): synaptosome associated protein 29 [K08509]
  VAMP8 (101818740): vesicle associated membrane protein 8 [K08512]
  YKT6 (101821483): YKT6 v-SNARE homolog (S. cerevisiae) [K08516]
  STX7 (101806942): syntaxin 7 [K08488]
  EPG5 (101812205): ectopic P-granules autophagy protein 5 homolog [K23883]
  PLEKHM1 (101811486): pleckstrin homology and RUN domain containing M1 [K23282]
  VPS11 (101807407): VPS11, CORVET/HOPS core subunit [K20179]
  VPS16 (101813142): VPS16, CORVET/HOPS core subunit [K20180]
  VPS18 (101820345): VPS18, CORVET/HOPS core subunit [K20181]
  VPS33A (101814302): VPS33A, CORVET/HOPS core subunit [K20182]
  VPS39 (101821067): VPS39, HOPS complex subunit [K20183]
  VPS41 (101817456): VPS41, HOPS complex subunit [K20184]
  BIRC6 (101809247): baculoviral IAP repeat containing 6 [K10586; EC 2.3.2.23]
  GORASP2 (101809798): golgi reassembly stacking protein 2 [K26797]
  GORASP1 (101819142): golgi reassembly stacking protein 1 [K26797]
  RAB7A (101812973): RAB7A, member RAS oncogene family [K07897; EC 3.6.5.2]
  RAB7B (101820308): RAB7B, member RAS oncogene family [K07898]
  LAMP2 (101805855): lysosomal associated membrane protein 2 [K06528]
  LAMP1 (101820707): lysosomal associated membrane protein 1 [K06528]
  CTSD (101814740): cathepsin D [K01379; EC 3.4.23.5]
  CTSL (101814636): cathepsin L [K01365; EC 3.4.22.15]
  CTSB (101815778): cathepsin B [K01363; EC 3.4.22.1]

The pathway described above: Autophagy - animal - Ficedula albicollis (collared flycatcher)
KEGG pathway fab04140
Class: Cellular Processes > Transport and catabolism
